L-valine biosynthesis in Enemella evansiae

Class: Amino-acid biosynthesis. Proteins placed by automatic annotation (unreviewed entries).

Sub-pathway: L-valine from pyruvate
Step 1 of 4: acetolactate synthase (EC 2.2.1.6). Genes: CGZ94_18045 (A0A255G117), CGZ94_18040 (A0A255G9M7)
  2 pyruvate + H(+) = (2S)-2-acetolactate + CO2 [RHEA:25249]
Step 2 of 4: ketol-acid reductoisomerase (NADP(+)) (EC 1.1.1.86); ketol-acid reductoisomerase [NAD(P)(+)] (EC 1.1.1.383). Genes: ilvC (CGZ94_18035, A0A255G5S8)
  (2R)-2,3-dihydroxy-3-methylbutanoate + NADP(+) = (2S)-2-acetolactate + NADPH + H(+) [RHEA:22068]
  (2R,3R)-2,3-dihydroxy-3-methylpentanoate + NADP(+) = (S)-2-ethyl-2-hydroxy-3-oxobutanoate + NADPH + H(+) [RHEA:13493]
Step 3 of 4: dihydroxy-acid dehydratase (EC 4.2.1.9). Genes: ilvD (CGZ94_18050, A0A255G5A3)
  (2R)-2,3-dihydroxy-3-methylbutanoate = 3-methyl-2-oxobutanoate + H2O [RHEA:24809]
  (2R,3R)-2,3-dihydroxy-3-methylpentanoate = (S)-3-methyl-2-oxopentanoate + H2O [RHEA:27694]
Step 4 of 4: branched-chain-amino-acid transaminase (EC 2.6.1.42). Genes: CGZ94_18015 (A0A255G0V6)
  L-leucine + 2-oxoglutarate = 4-methyl-2-oxopentanoate + L-glutamate [RHEA:18321]
  L-isoleucine + 2-oxoglutarate = (S)-3-methyl-2-oxopentanoate + L-glutamate [RHEA:24801]
  L-valine + 2-oxoglutarate = 3-methyl-2-oxobutanoate + L-glutamate [RHEA:24813]
